Organism: Anthoceros agrestis
Source: MapMan bin assignment (PLAZA 5.0)

Genes assigned to this bin (1):
- AagrBONN_evm.TU.Sc2ySwM_368.3249

MapMan bin: RNA processing > pre-mRNA splicing > spliceosome-associated non-snRNP MOS4-associated complex (MAC) > core components > component CDC5/MAC1
Identifier: 16.2.5.1.2
Parent bin: RNA processing > pre-mRNA splicing > spliceosome-associated non-snRNP MOS4-associated complex (MAC) > core components
